Organism: Marinomonas aquimarina. Proteins placed by automatic annotation (unreviewed entries).

Sub-pathway: L-valine from pyruvate
Step 1 of 4: acetolactate synthase (EC 2.2.1.6). Genes: ilvH (MAQ5080_00011, A0A1A8T0B9), ilvI (MAQ5080_00012, A0A1A8T124)
  2 pyruvate + H(+) = (2S)-2-acetolactate + CO2 [RHEA:25249]
Step 2 of 4: ketol-acid reductoisomerase (NADP(+)) (EC 1.1.1.86); ketol-acid reductoisomerase [NAD(P)(+)] (EC 1.1.1.383). Genes: ilvC (MAQ5080_01272, A0A1A8T8N8)
  (2R)-2,3-dihydroxy-3-methylbutanoate + NADP(+) = (2S)-2-acetolactate + NADPH + H(+) [RHEA:22068]
  (2R,3R)-2,3-dihydroxy-3-methylpentanoate + NADP(+) = (S)-2-ethyl-2-hydroxy-3-oxobutanoate + NADPH + H(+) [RHEA:13493]
Step 3 of 4: dihydroxy-acid dehydratase (EC 4.2.1.9). Genes: ilvD (MAQ5080_02809, A0A1A8TMT2)
  (2R,3R)-2,3-dihydroxy-3-methylpentanoate = (S)-3-methyl-2-oxopentanoate + H2O [RHEA:27694]
  (2R)-2,3-dihydroxy-3-methylbutanoate = 3-methyl-2-oxobutanoate + H2O [RHEA:24809]
Step 4 of 4: branched-chain-amino-acid transaminase (EC 2.6.1.42). Genes: ilvK (MAQ5080_02991, A0A1A8TNM7)
  L-leucine + 2-oxoglutarate = 4-methyl-2-oxopentanoate + L-glutamate [RHEA:18321]
  L-valine + 2-oxoglutarate = 3-methyl-2-oxobutanoate + L-glutamate [RHEA:24813]
  L-isoleucine + 2-oxoglutarate = (S)-3-methyl-2-oxopentanoate + L-glutamate [RHEA:24801]

Pathway: L-valine biosynthesis (amino-acid biosynthesis) in Marinomonas aquimarina.
